Inositol phosphate metabolism in unclassified Clostridiales 5 (metagenomic species pangenome msp_1098)
Subsystem of Gut microbiome atlas model msp_1098, a genome-scale metabolic model of unclassified Clostridiales 5 (metagenomic species pangenome msp_1098). It holds 3 reactions.
The model file names no subsystems; reactions are grouped by the subsystem or pathway that their identifiers have in BiGG, VMH, KEGG or MetaCyc, so a group may be only a fragment of its pathway.

1. myo-Inositol 1-phosphate phosphahydrolase, EC 3.1.3.25
   H2O + Inositol 1-phosphate => Phosphate + H+ + L-Inositol  (cytosol)

2. myo-Inositol 4-phosphate phosphahydrolase, EC 3.1.3.25
   H2O + Inositol 4-phosphate => Phosphate + H+ + L-Inositol  (cytosol)

3. 2,4,6/3,5-Pentahydroxycyclohexanone hydro-lyase, EC 4.2.1.44
   2-Inosose => H2O + DKDI  (cytosol)